Pentose phosphate pathway in Nonomuraea soli

Class: Carbohydrate degradation. Proteins placed by automatic annotation (unreviewed entries).

Sub-pathway: D-glyceraldehyde 3-phosphate and beta-D-fructose 6-phosphate from D-ribose 5-phosphate and D-xylulose 5-phosphate (non-oxidative stage)
Step 2 of 3: transaldolase (EC 2.2.1.2). Genes: tal (HNR30_007364, A0A7W0HUA1)
  D-sedoheptulose 7-phosphate + D-glyceraldehyde 3-phosphate = D-erythrose 4-phosphate + beta-D-fructose 6-phosphate [RHEA:17053]

Sub-pathway: D-ribulose 5-phosphate from D-glucose 6-phosphate (oxidative stage)
Step 1 of 3: glucose-6-phosphate dehydrogenase (NADP(+)) (EC 1.1.1.49); glucose-6-phosphate dehydrogenase [NAD(P)(+)] (EC 1.1.1.363). Genes: zwf (HNR30_001510, A0A7W0HNU0), zwf (HNR30_001974, A0A7W0HP92), zwf (HNR30_007363, A0A7W0HUH0)
  D-glucose 6-phosphate + NADP(+) = 6-phospho-D-glucono-1,5-lactone + NADPH + H(+) [RHEA:15841]
Step 2 of 3: 6-phosphogluconolactonase (EC 3.1.1.31). Genes: pgl (HNR30_007361, A0A7W0CRQ8)
  6-phospho-D-glucono-1,5-lactone + H2O = 6-phospho-D-gluconate + H(+) [RHEA:12556]
Step 3 of 3: phosphogluconate dehydrogenase (NADP(+)-dependent, decarboxylating) (EC 1.1.1.44). Genes: HNR30_007576 (A0A7W0HUK5)
  6-phospho-D-gluconate + NADP(+) = D-ribulose 5-phosphate + CO2 + NADPH [RHEA:10116]
